L-isoleucine biosynthesis in Gossypium schwendimanii

Class: Amino-acid biosynthesis. Proteins placed by automatic annotation (unreviewed entries).

Sub-pathway: 2-oxobutanoate from L-threonine
Step 1 of 1: threonine ammonia-lyase (EC 4.3.1.19). Genes: Goshw_023283 (A0A7J9M6H9)
  L-threonine = 2-oxobutanoate + NH4(+) [RHEA:22108]

Sub-pathway: L-isoleucine from 2-oxobutanoate
Step 1 of 4: acetolactate synthase (EC 2.2.1.6). Genes: Goshw_000578 (A0A7J9MF79)
  2 pyruvate + H(+) = (2S)-2-acetolactate + CO2 [RHEA:25249]
Step 2 of 4: ketol-acid reductoisomerase (NADP(+)) (EC 1.1.1.86); ketol-acid reductoisomerase [NAD(P)(+)] (EC 1.1.1.383). Genes: Goshw_004952 (A0A7J9MBQ9)
  (2R)-2,3-dihydroxy-3-methylbutanoate + NADP(+) = (2S)-2-acetolactate + NADPH + H(+) [RHEA:22068]
  (2R,3R)-2,3-dihydroxy-3-methylpentanoate + NADP(+) = (S)-2-ethyl-2-hydroxy-3-oxobutanoate + NADPH + H(+) [RHEA:13493]

Not placed at a step:
Other members. Genes: Goshw_030181 (A0A7J9KP33), Goshw_011396 (A0A7J9L982), Goshw_003725 (A0A7J9MFG8), Goshw_019141 (A0A7J9MII5), Goshw_023971 (A0A7J9MVF3)
